Phvul.009G225000 targets
Phaseolus vulgaris, PlantRegMap

Method: promoter scan with the factor's binding motif, no further support

Genes with the motif in their promoter (825):
Phvul.004G106200, Phvul.007G034700, Phvul.005G118000, Phvul.011G052000, Phvul.009G055600, Phvul.010G071400, Phvul.001G200600, Phvul.011G059300, Phvul.001G165600, Phvul.003G258700, Phvul.006G094600, Phvul.001G166900, Phvul.003G282800, Phvul.005G084700, Phvul.011G076400, Phvul.009G213300, Phvul.009G088400, Phvul.006G146700, Phvul.001G254500, Phvul.001G061800, Phvul.006G160900, Phvul.001G160900, Phvul.002G154100, Phvul.L007400, Phvul.006G001700,
Phvul.011G057300, Phvul.011G216700, Phvul.009G040400, Phvul.006G220600, Phvul.007G260200, Phvul.004G148000, Phvul.003G222000, Phvul.005G045800, Phvul.003G295800, Phvul.008G179800, Phvul.008G127900, Phvul.001G090000, Phvul.006G031300, Phvul.010G034900, Phvul.006G052700, Phvul.007G037800, Phvul.008G100400, Phvul.003G292800, Phvul.009G061300, Phvul.006G019000, Phvul.008G215200, Phvul.003G126400, Phvul.007G139700, Phvul.001G191400, Phvul.005G180100,
Phvul.001G032300, Phvul.009G209100, Phvul.003G226400, Phvul.004G102200, Phvul.002G055400, Phvul.009G095500, Phvul.005G013900, Phvul.006G221900, Phvul.008G237700, Phvul.005G125800, Phvul.001G158900, Phvul.001G250500, Phvul.009G047200, Phvul.005G061400, Phvul.006G195900, Phvul.006G025000, Phvul.005G070300, Phvul.008G144600, Phvul.001G087400, Phvul.002G023700, Phvul.007G262800, Phvul.001G206900, Phvul.010G087200, Phvul.007G190500, Phvul.005G086000,
Phvul.006G037100, Phvul.008G206600, Phvul.005G174300, Phvul.006G163700, Phvul.003G205500, Phvul.008G159600, Phvul.005G000700, Phvul.007G221500, Phvul.001G222900, Phvul.007G074800, Phvul.007G209300, Phvul.003G216900, Phvul.001G154200, Phvul.011G186700, Phvul.011G121100, Phvul.009G211900, Phvul.010G158700, Phvul.002G149000, Phvul.010G114800, Phvul.003G210800, Phvul.006G107000, Phvul.009G081600, Phvul.009G105000, Phvul.006G182200, Phvul.007G020600,
Phvul.010G075500, Phvul.011G054100, Phvul.009G013500, Phvul.005G049600, Phvul.004G162800, Phvul.001G244900, Phvul.008G059500, Phvul.005G089700, Phvul.011G000100, Phvul.007G182700, Phvul.005G008800, Phvul.001G198100, Phvul.001G241600, Phvul.003G148300, Phvul.003G095200, Phvul.008G047000, Phvul.007G193100, Phvul.001G118800, Phvul.011G214700, Phvul.008G110700, Phvul.004G114000, Phvul.002G103700, Phvul.001G071100, Phvul.011G170500, Phvul.001G246100,
Phvul.007G278500, Phvul.005G006400, Phvul.002G080200, Phvul.007G101100, Phvul.006G005000, Phvul.011G148300, Phvul.007G203400, Phvul.008G255600, Phvul.011G095800, Phvul.004G050700, Phvul.008G053600, Phvul.011G207300, Phvul.002G176700, Phvul.010G035000, Phvul.009G036000, Phvul.001G210100, Phvul.002G171100, Phvul.005G058800, Phvul.003G231700, Phvul.002G108300, Phvul.002G300800, Phvul.008G086900, Phvul.001G086400, Phvul.011G106500, Phvul.004G022600,
Phvul.003G004500, Phvul.002G014400, Phvul.002G268600, Phvul.003G248500, Phvul.003G257700, Phvul.006G057400, Phvul.009G193700, Phvul.004G089000, Phvul.007G222800, Phvul.002G084900, Phvul.008G180800, Phvul.005G081300, Phvul.010G060400, Phvul.010G017100, Phvul.009G018100, Phvul.008G222600, Phvul.006G068800, Phvul.004G085300, Phvul.008G123200, Phvul.003G167600, Phvul.001G196300, Phvul.009G130500, Phvul.002G150600, Phvul.001G085100, Phvul.002G110300,
Phvul.002G015200, Phvul.003G000100, Phvul.011G178500, Phvul.002G269700, Phvul.006G220500, Phvul.007G001900, Phvul.009G136100, Phvul.006G125900, Phvul.011G121200, Phvul.003G116200, Phvul.010G101700, Phvul.008G026100, Phvul.001G061600, Phvul.008G099300, Phvul.003G107400, Phvul.003G277800, Phvul.004G058500, Phvul.011G105700, Phvul.007G281000, Phvul.009G122800, Phvul.004G146400, Phvul.009G007100, Phvul.009G039700, Phvul.008G111000, Phvul.004G120900,
Phvul.001G020400, Phvul.003G282200, Phvul.005G052600, Phvul.009G243000, Phvul.009G119100, Phvul.001G258600, Phvul.004G094100, Phvul.003G051200, Phvul.011G004700, Phvul.001G243700, Phvul.002G326200, Phvul.008G218700, Phvul.001G110400, Phvul.010G124600, Phvul.011G203900, Phvul.003G026000, Phvul.009G074700, Phvul.003G207300, Phvul.009G081100, Phvul.004G108100, Phvul.002G146100, Phvul.011G077400, Phvul.006G220900, Phvul.002G035100, Phvul.001G113700,
Phvul.002G008900, Phvul.001G001200, Phvul.003G037200, Phvul.002G111600, Phvul.004G031100, Phvul.007G085900, Phvul.003G078000, Phvul.009G196700, Phvul.006G126200, Phvul.005G145100, Phvul.005G186100, Phvul.001G190100, Phvul.001G221000, Phvul.002G053600, Phvul.011G171000, Phvul.011G032600, Phvul.003G048700, Phvul.011G080200, Phvul.010G080600, Phvul.003G091200, Phvul.010G109000, Phvul.009G008700, Phvul.001G039600, Phvul.004G102600, Phvul.010G142500,
Phvul.002G332400, Phvul.004G033700, Phvul.007G166300, Phvul.001G029900, Phvul.002G228100, Phvul.004G128900, Phvul.006G093300, Phvul.003G271600, Phvul.011G121500, Phvul.001G009900, Phvul.001G157600, Phvul.006G012500, Phvul.002G229400, Phvul.007G209600, Phvul.003G060600, Phvul.004G117200, Phvul.002G170800, Phvul.001G210200, Phvul.004G025800, Phvul.010G121300, Phvul.009G170700, Phvul.009G017300, Phvul.011G170400, Phvul.003G296900, Phvul.007G222400,
Phvul.004G139400, Phvul.001G268700, Phvul.011G216600, Phvul.009G097200, Phvul.009G122500, Phvul.002G315000, Phvul.001G084000, Phvul.001G253700, Phvul.002G282500, Phvul.009G044400, Phvul.007G118400, Phvul.006G031800, Phvul.009G136900, Phvul.002G042700, Phvul.005G098200, Phvul.005G032500, Phvul.005G172300, Phvul.008G091000, Phvul.003G131600, Phvul.L008500, Phvul.007G121700, Phvul.010G100400, Phvul.008G056100, Phvul.001G172200, Phvul.007G213200,
Phvul.006G213000, Phvul.002G174800, Phvul.003G188500, Phvul.002G033000, Phvul.003G166700, Phvul.007G093800, Phvul.010G057300, Phvul.008G120900, Phvul.007G260000, Phvul.002G239600, Phvul.004G096400, Phvul.007G191400, Phvul.002G164600, Phvul.011G042800, Phvul.006G221800, Phvul.009G058300, Phvul.002G056700, Phvul.011G142300, Phvul.011G134900, Phvul.010G154200, Phvul.003G239700, Phvul.011G049700, Phvul.007G197700, Phvul.002G216600, Phvul.006G063700,
Phvul.003G204000, Phvul.003G206400, Phvul.005G041300, Phvul.009G203900, Phvul.004G163300, Phvul.003G160900, Phvul.008G040200, Phvul.011G095700, Phvul.009G187600, Phvul.009G192600, Phvul.002G268100, Phvul.011G104000, Phvul.003G125400, Phvul.007G226200, Phvul.008G175500, Phvul.007G091800, Phvul.004G017300, Phvul.004G105400, Phvul.008G139700, Phvul.008G080500, Phvul.006G009800, Phvul.004G067700, Phvul.008G030100, Phvul.010G044300, Phvul.011G182000,
Phvul.005G143300, Phvul.005G033000, Phvul.007G209700, Phvul.010G089200, Phvul.001G150500, Phvul.003G021600, Phvul.002G291500, Phvul.003G147600, Phvul.008G113400, Phvul.011G002000, Phvul.011G171300, Phvul.008G032300, Phvul.001G100600, Phvul.009G154600, Phvul.003G170400, Phvul.003G094500, Phvul.005G111500, Phvul.011G140700, Phvul.001G052200, Phvul.005G078800, Phvul.001G137900, Phvul.006G196400, Phvul.003G119600, Phvul.005G121800, Phvul.002G166700,
Phvul.001G034400, Phvul.011G117200, Phvul.011G060800, Phvul.010G089300, Phvul.006G148600, Phvul.010G141900, Phvul.004G041100, Phvul.007G052800, Phvul.002G288700, Phvul.001G033600, Phvul.002G253300, Phvul.010G017000, Phvul.001G194700, Phvul.009G067500, Phvul.008G081800, Phvul.001G119600, Phvul.003G260300, Phvul.008G104200, Phvul.006G202000, Phvul.003G017800, Phvul.007G125300, Phvul.009G210700, Phvul.001G251100, Phvul.009G079100, Phvul.002G167100,
Phvul.011G120200, Phvul.002G225700, Phvul.008G143800, Phvul.008G116800, Phvul.002G212300, Phvul.006G102100, Phvul.003G077300, Phvul.004G127900, Phvul.011G182400, Phvul.002G190000, Phvul.001G035300, Phvul.007G280300, Phvul.002G133800, Phvul.002G038700, Phvul.006G172000, Phvul.001G044200, Phvul.007G031000, Phvul.008G049800, Phvul.003G167900, Phvul.008G258200, Phvul.009G106300, Phvul.009G104100, Phvul.004G147400, Phvul.008G118800, Phvul.009G257900,
Phvul.003G294700, Phvul.009G040500, Phvul.002G043300, Phvul.005G137100, Phvul.005G052900, Phvul.009G099600, Phvul.006G007100, Phvul.005G045300, Phvul.011G069700, Phvul.002G323900, Phvul.003G022000, Phvul.007G269900, Phvul.011G170700, Phvul.003G123000, Phvul.001G173700, Phvul.005G025800, Phvul.011G149100, Phvul.008G147900, Phvul.002G146200, Phvul.009G131500, Phvul.007G065000, Phvul.002G222100, Phvul.011G012400, Phvul.009G040000, Phvul.003G284300,
Phvul.010G061800, Phvul.009G225300, Phvul.001G192900, Phvul.001G081900, Phvul.011G211900, Phvul.007G127500, Phvul.001G014400, Phvul.001G017800, Phvul.011G216100, Phvul.006G027700, Phvul.007G038700, Phvul.007G029300, Phvul.011G119500, Phvul.008G191400, Phvul.008G113700, Phvul.005G173400, Phvul.008G021400, Phvul.009G212900, Phvul.005G025700, Phvul.002G293200, Phvul.010G045100, Phvul.011G129300, Phvul.010G083800, Phvul.008G163300, Phvul.001G015500,
Phvul.007G146900, Phvul.008G259900, Phvul.003G294000, Phvul.001G025400, Phvul.008G189200, Phvul.002G272000, Phvul.008G105900, Phvul.011G177400, Phvul.007G024700, Phvul.008G185200, Phvul.009G074600, Phvul.008G183800, Phvul.009G026600, Phvul.004G002000, Phvul.006G125600, Phvul.006G188100, Phvul.003G283400, Phvul.002G022400, Phvul.009G116300, Phvul.008G176200, Phvul.001G152300, Phvul.007G172500, Phvul.011G121400, Phvul.005G144700, Phvul.003G259700,
Phvul.005G101900, Phvul.002G293600, Phvul.005G031400, Phvul.001G155900, Phvul.001G116700, Phvul.011G170800, Phvul.002G028800, Phvul.010G116000, Phvul.005G029300, Phvul.002G200900, Phvul.009G159700, Phvul.006G137400, Phvul.003G078100, Phvul.007G261700, Phvul.005G183700, Phvul.005G181500, Phvul.007G002200, Phvul.005G141900, Phvul.011G201100, Phvul.008G156000, Phvul.001G229500, Phvul.007G157200, Phvul.005G086300, Phvul.010G156700, Phvul.011G058400,
Phvul.009G098800, Phvul.006G043300, Phvul.005G184300, Phvul.005G103600, Phvul.001G231000, Phvul.003G257200, Phvul.006G198000, Phvul.007G091700, Phvul.009G034500, Phvul.005G035900, Phvul.007G078900, Phvul.007G236800, Phvul.006G023300, Phvul.009G050500, Phvul.011G092500, Phvul.005G030800, Phvul.001G185300, Phvul.004G056400, Phvul.002G016800, Phvul.011G021800, Phvul.005G120800, Phvul.001G002700, Phvul.008G258300, Phvul.005G002200, Phvul.002G056900,
Phvul.004G178100, Phvul.009G113100, Phvul.009G132500, Phvul.005G127900, Phvul.001G007200, Phvul.008G013700, Phvul.001G173500, Phvul.002G117000, Phvul.010G120300, Phvul.001G166000, Phvul.009G224200, Phvul.007G219500, Phvul.009G156600, Phvul.002G169800, Phvul.011G120700, Phvul.008G263500, Phvul.009G178300, Phvul.003G020100, Phvul.011G174500, Phvul.006G195700, Phvul.001G079900, Phvul.009G062700, Phvul.003G194400, Phvul.009G106800, Phvul.004G075400,
Phvul.003G110800, Phvul.007G001800, Phvul.005G011200, Phvul.007G143700, Phvul.001G155800, Phvul.006G132400, Phvul.005G059700, Phvul.010G135400, Phvul.002G086200, Phvul.004G051400, Phvul.010G064600, Phvul.005G038100, Phvul.011G122600, Phvul.011G152600, Phvul.007G005900, Phvul.011G016500, Phvul.001G084800, Phvul.004G060200, Phvul.010G016600, Phvul.003G154600, Phvul.011G176100, Phvul.006G100300, Phvul.006G011800, Phvul.009G224600, Phvul.008G196000,
Phvul.007G026800, Phvul.003G251400, Phvul.006G016000, Phvul.007G226500, Phvul.002G310000, Phvul.008G208300, Phvul.003G203700, Phvul.004G090500, Phvul.006G126300, Phvul.007G245200, Phvul.008G269500, Phvul.008G008200, Phvul.003G139500, Phvul.005G049100, Phvul.008G044800, Phvul.006G116200, Phvul.001G033300, Phvul.001G082700, Phvul.008G252500, Phvul.008G240100, Phvul.001G087900, Phvul.004G026600, Phvul.007G062300, Phvul.007G023500, Phvul.010G101900,
Phvul.005G138500, Phvul.008G247000, Phvul.010G067400, Phvul.010G019500, Phvul.008G003400, Phvul.002G320800, Phvul.009G105300, Phvul.002G320200, Phvul.003G242200, Phvul.008G152100, Phvul.010G118900, Phvul.006G198900, Phvul.009G222100, Phvul.009G149500, Phvul.004G174900, Phvul.011G145400, Phvul.010G148000, Phvul.001G112200, Phvul.009G119300, Phvul.009G132300, Phvul.010G019100, Phvul.010G092400, Phvul.006G066100, Phvul.007G121600, Phvul.011G130100,
Phvul.001G052000, Phvul.002G035000, Phvul.003G191100, Phvul.003G204600, Phvul.002G159300, Phvul.004G125000, Phvul.002G059300, Phvul.006G209200, Phvul.002G023600, Phvul.002G190900, Phvul.011G140600, Phvul.002G255000, Phvul.007G179700, Phvul.011G029400, Phvul.L006200, Phvul.008G089700, Phvul.003G065700, Phvul.001G116600, Phvul.005G098800, Phvul.011G072100, Phvul.008G161700, Phvul.010G040700, Phvul.008G161600, Phvul.002G281900, Phvul.008G261400,
Phvul.008G032000, Phvul.002G019300, Phvul.009G008600, Phvul.004G147200, Phvul.007G078400, Phvul.006G157800, Phvul.008G245700, Phvul.003G073000, Phvul.010G113300, Phvul.003G165100, Phvul.006G146900, Phvul.007G008700, Phvul.003G264000, Phvul.009G132600, Phvul.003G289700, Phvul.010G090700, Phvul.001G046200, Phvul.003G117600, Phvul.002G296400, Phvul.002G092000, Phvul.011G210300, Phvul.001G269200, Phvul.002G207600, Phvul.002G289300, Phvul.008G025300,
Phvul.002G232500, Phvul.010G162200, Phvul.002G322700, Phvul.003G029900, Phvul.004G014500, Phvul.010G004600, Phvul.001G093500, Phvul.010G010000, Phvul.009G212200, Phvul.001G063500, Phvul.002G144000, Phvul.009G073200, Phvul.008G236600, Phvul.003G204400, Phvul.007G227400, Phvul.008G032800, Phvul.001G211600, Phvul.003G039200, Phvul.002G039200, Phvul.002G116400, Phvul.005G075900, Phvul.006G003600, Phvul.004G142200, Phvul.006G121600, Phvul.006G126900,
Phvul.L001400, Phvul.005G184100, Phvul.009G140900, Phvul.007G211100, Phvul.001G060700, Phvul.009G030500, Phvul.003G128600, Phvul.001G029300, Phvul.007G119200, Phvul.001G075800, Phvul.008G015500, Phvul.002G250900, Phvul.001G009700, Phvul.002G267000, Phvul.006G186200, Phvul.005G088600, Phvul.003G212100, Phvul.008G012400, Phvul.011G120500, Phvul.011G164000, Phvul.011G129700, Phvul.003G056200, Phvul.003G200000, Phvul.007G001300, Phvul.001G156300,
Phvul.001G155700, Phvul.003G229400, Phvul.007G131000, Phvul.003G116800, Phvul.011G147000, Phvul.006G012300, Phvul.001G180500, Phvul.002G086800, Phvul.004G114600, Phvul.009G007500, Phvul.005G177500, Phvul.008G022100, Phvul.007G114400, Phvul.006G006400, Phvul.009G044600, Phvul.006G008800, Phvul.003G127600, Phvul.007G173500, Phvul.005G131900, Phvul.011G136000, Phvul.008G284600, Phvul.011G082400, Phvul.001G085000, Phvul.001G009200, Phvul.002G285900,
Phvul.005G082700, Phvul.007G270900, Phvul.002G102400, Phvul.009G009300, Phvul.009G219600, Phvul.002G042200, Phvul.007G156900, Phvul.005G041200, Phvul.009G212800, Phvul.003G158500, Phvul.011G129200, Phvul.004G160400, Phvul.011G001300, Phvul.003G093500, Phvul.001G020500, Phvul.003G165900, Phvul.011G013000, Phvul.002G289700, Phvul.005G085600, Phvul.010G156200, Phvul.010G045300, Phvul.001G061400, Phvul.008G071300, Phvul.006G045300, Phvul.005G185000,
Phvul.006G022100, Phvul.009G184600, Phvul.002G252600, Phvul.001G266700, Phvul.008G063700, Phvul.011G001200, Phvul.003G089800, Phvul.008G175300, Phvul.011G075100, Phvul.010G146600, Phvul.008G096700, Phvul.008G148400, Phvul.003G147700, Phvul.003G094800, Phvul.008G183300, Phvul.006G093700, Phvul.005G155900, Phvul.004G162400, Phvul.005G176300, Phvul.009G045000, Phvul.011G151400, Phvul.007G161000, Phvul.002G198100, Phvul.008G226400, Phvul.006G110900
